AGORA2 Staphylococcus aureus ST228 18412: ROS detoxification
Organism: Staphylococcus aureus ST228 18412
3 reactions and 8 genes.

- 2 H+ + 2 superoxide -> Hydrogen peroxide + O2 in the cytosol. Superoxide Dismutase (EC 1.15.1.1), encoded by (Staphylococcus_aureus_ST228_18412__.RAST.CDS.103 or Staphylococcus_aureus_ST228_18412__.RAST.CDS.1429) or (Staphylococcus_aureus_ST228_18412__.RAST.CDS.103 or Staphylococcus_aureus_ST228_18412__.RAST.CDS.1429). KEGG R00275; MetaNetX MNXR104498.
- Hydrogen peroxide + Reduced thioredoxin -> 2 H2O + Oxidized thioredoxin in the cytosol. hydrogen peroxide reductase (thioredoxin) (EC 1.11.1.7), encoded by Staphylococcus_aureus_ST228_18412__.RAST.CDS.774 or Staphylococcus_aureus_ST228_18412__.RAST.CDS.761 or Staphylococcus_aureus_ST228_18412__.RAST.CDS.1010 or Staphylococcus_aureus_ST228_18412__.RAST.CDS.1804 or Staphylococcus_aureus_ST228_18412__.RAST.CDS.2387. MetaNetX MNXR84323.
- 2 Hydrogen peroxide -> 2 H2O + O2 in the cytosol. Hydrogen-Peroxide:Hydrogen-Peroxide Oxidoreductase Ec:1.11.1.6, encoded by Staphylococcus_aureus_ST228_18412__.RAST.CDS.1209. MetaNetX MNXR1045.

Genes: Staphylococcus_aureus_ST228_18412__.RAST.CDS.103, Staphylococcus_aureus_ST228_18412__.RAST.CDS.1429, Staphylococcus_aureus_ST228_18412__.RAST.CDS.774, Staphylococcus_aureus_ST228_18412__.RAST.CDS.761, Staphylococcus_aureus_ST228_18412__.RAST.CDS.1010, Staphylococcus_aureus_ST228_18412__.RAST.CDS.1804, Staphylococcus_aureus_ST228_18412__.RAST.CDS.2387, Staphylococcus_aureus_ST228_18412__.RAST.CDS.1209